L-proline biosynthesis I

Organism: Sorghum bicolor
Source: SorghumBicolorCyc table of 20230103 (computationally predicted pathway/genome database)

Reactions in order:
1. L-glutamate + ATP => γ-L-glutamyl 5-phosphate + ADP (EC 2.7.2.11; GLUTKIN-RXN)
   enzyme: glutamate 5-kinase, encoded by Sobic.003G356000, Sobic.009G160100
2. γ-L-glutamyl 5-phosphate + NADPH + H+ => L-glutamate 5-semialdehyde + phosphate + NADP+ (EC 1.2.1.41; GLUTSEMIALDEHYDROG-RXN)
   enzyme: glutamate-5-semialdehyde dehydrogenase, encoded by Sobic.003G356000, Sobic.009G160100
3. L-glutamate 5-semialdehyde <=> H+ + H2O + (S)-1-pyrroline-5-carboxylate (SPONTPRO-RXN; spontaneous)
4. (S)-1-pyrroline-5-carboxylate + NAD(P)H + 2 H+ => L-proline + NAD(P)+ (EC 1.5.1.2; PYRROLINECARBREDUCT-RXN)
   enzyme: pyrroline-5-carboxylate reductase, encoded by Sobic.003G424300, Sobic.007G143600

Genes (4): Sobic.003G356000, Sobic.009G160100, Sobic.003G424300, Sobic.007G143600

Identifier: PROSYN-PWY
Pathway class: L-proline Biosynthesis
Linked pathways: L-glutamate -> L-glutamate Biosynthesis
Evidence in the reference record: experimental
